# rheumatic myocarditis

Organism: Mus musculus
Source: Rat Genome Database disease ontology annotations
Evidence codes: ISO sequence orthology

Genes annotated directly (4):
- Gsn (gelsolin): ISO PMID:25403731
- Icam1 (intercellular adhesion molecule 1): severity, ISO PMID:22987107
- Sele (selectin, endothelial cell): severity, ISO PMID:22987107
- Vcam1 (vascular cell adhesion molecule 1): severity, ISO PMID:22987107

Identifier: DOID:8481
Synonyms: active rheumatic fever with myocarditis; acute rheumatic carditis; acute rheumatic myocarditis; Rheumatic degeneration of myocardium; rheumatic fever with myocarditis; rheumatoid myocarditis
Parent terms: is a rheumatic heart disease; is a bacterial infectious disease; is a myocarditis
